Pancreatic secretion - Gracilinanus agilis (agile gracile opossum)
KEGG pathway gas04972
Organism: Gracilinanus agilis (agile gracile opossum) (Eukaryotes > Animals > Mammals > Didelphimorphia)
Genes are placed on KEGG's reference pathway by orthology. The organism may not use every step.
Class: Organismal Systems > Digestive system

The pancreas performs both exocrine and endocrine functions. The exocrine pancreas consists of two parts, the acinar and duct cells. The primary functions of pancreatic acinar cells are to synthesize and secrete digestive enzymes. Stimulation of the cell by secretagogues such as acetylcholine (ACh) and cholecystokinin (CCK) causes the generation of an intracellular Ca2+ signal. This signal, in turn, triggers the fusion of the zymogen granules with the apical plasma membrane, leading to the polarised secretion of the enzymes. The major task of pancreatic duct cells is the secretion of fluid and bicarbonate ions (HCO3-), which neutralize the acidity of gastric contents that enter the duodenum. An increase in intracellular cAMP by secretin is one of the major signals of pancreatic HCO3- secretion. Activation of the CFTR Cl- channel and the CFTR-dependent Cl-/HCO3- exchange activities is responsible for cAMP-induced HCO3- secretion.

[Interactions and regulation (reference wiring, genes placed by orthology)]
- Acetylcholine activates CHRM3.
- PLCB1 group (PLCB1, PLCB2, PLCB4, PLCB3) activates Diacylglycerol and D-myo-Inositol 1,4,5-trisphosphate.
- Diacylglycerol activates PRKCA group (PRKCA, PRKCB, 123254168 [PRKCG], 123255143 [PRKCG]).
- D-myo-Inositol 1,4,5-trisphosphate activates ITPR1/ITPR2/ITPR3.
- CCK is linked to CCKAR (relation type not given).
- CCKAR indirectly activates CD38/BST1.
- CD38/BST1 activates Cyclic ADP-ribose and Nicotinic acid adenine dinucleotide phosphate.
- Cyclic ADP-ribose activates RYR2.
- Calcium cation activates CLCA2 group (CLCA2, 123244601 [CLCA1], 123245856 [CLCA1], 123245857 [CLCA1], 123245854 [CLCA3_4]) and KCNMA1.
- Calcium cation activates RYR2.
- SCTR activates GNAS.
- GNAS activates ADCY1 group (ADCY1, ADCY2, ADCY3, ADCY4, ADCY5, ADCY6, ADCY7, ADCY8, ADCY9).
- ADCY1 group activates 3',5'-Cyclic AMP.
- 3',5'-Cyclic AMP indirectly activates KCNMA1 and CFTR.

[Genes]
- PLA2G1B (123232405): phospholipase A2 [K01047; EC 3.1.1.4]
- PLA2G12B (123236426): group XIIB secretory phospholipase A2-like protein isoform X1 [K01047; EC 3.1.1.4]
- 123240920: phospholipase A2 homolog otoconin-22-like [K01047; EC 3.1.1.4]
- 123240996: phospholipase A2, membrane associated-like [K01047; EC 3.1.1.4]
- 123243119: phospholipase A2, membrane associated-like [K01047; EC 3.1.1.4]
- 123243120: basic phospholipase A2 Sms-N6-like [K01047; EC 3.1.1.4]
- 123243121: group IIE secretory phospholipase A2-like [K01047; EC 3.1.1.4]
- 123243122: group IID secretory phospholipase A2-like [K01047; EC 3.1.1.4]
- PLA2G2F (123243123): group IIF secretory phospholipase A2 [K01047; EC 3.1.1.4]
- PLA2G2C (123243124): putative inactive group IIC secretory phospholipase A2 [K01047; EC 3.1.1.4]
- PROCA1 (123246796): protein PROCA1 [K01047; EC 3.1.1.4]
- PLA2G12A (123251059): group XIIA secretory phospholipase A2 [K01047; EC 3.1.1.4]
- PLA2G10 (123256332): group 10 secretory phospholipase A2 [K01047; EC 3.1.1.4]
- PLA2G3 (123256938): LOW QUALITY PROTEIN: group 3 secretory phospholipase A2 [K01047; EC 3.1.1.4]
- 123247098: pancreatic alpha-amylase [K01176; EC 3.2.1.1]
- CD38 (123252910): ADP-ribosyl cyclase/cyclic ADP-ribose hydrolase 1 [K01242; EC 3.2.2.6, 2.4.99.20]
- CPB1 (123241970): carboxypeptidase B [K01291; EC 3.4.17.2]
- CPB2 (123240070): carboxypeptidase B2 isoform X1 [K01300; EC 3.4.17.20]
- 123233219: chymotrypsinogen 2-like [K01310; EC 3.4.21.1]
- 123254716: chymotrypsinogen B-like [K01310; EC 3.4.21.1]
- 123248478: cationic trypsin-3-like [K01312; EC 3.4.21.4]
- 123248495: anionic trypsin-like [K01312; EC 3.4.21.4]
- 123248501: anionic trypsin-like [K01312; EC 3.4.21.4]
- 123248520: cationic trypsin-3-like isoform X1 [K01312; EC 3.4.21.4]
- 123248554: trypsin-like [K01312; EC 3.4.21.4]
- 123248632: trypsin-like [K01312; EC 3.4.21.4]
- 123249461: anionic trypsin-like [K01312; EC 3.4.21.4]
- 123249462: anionic trypsin-like [K01312; EC 3.4.21.4]
- 123243129: chymotrypsin-like elastase family member 3B [K01345; EC 3.4.21.70]
- 123234307: chymotrypsin-like elastase family member 2A [K01346; EC 3.4.21.71]
- 123243103: chymotrypsin-like elastase family member 2A [K01346; EC 3.4.21.71]
- ATP1A3 (123240805): sodium/potassium-transporting ATPase subunit alpha-3 [K01539; EC 7.2.2.13]
- ATP1A1 (123244129): sodium/potassium-transporting ATPase subunit alpha-1 [K01539; EC 7.2.2.13]
- 123246045: sodium/potassium-transporting ATPase subunit alpha-2-like [K01539; EC 7.2.2.13]
- 123247014: sodium/potassium-transporting ATPase subunit alpha-2 isoform X1 [K01539; EC 7.2.2.13]
- ATP1B3 (123242772): sodium/potassium-transporting ATPase subunit beta-3 [K01540]
- ATP1B2 (123244947): sodium/potassium-transporting ATPase subunit beta-2 [K01540]
- ATP1B1 (123245269): sodium/potassium-transporting ATPase subunit beta-1 [K01540]
- ATP1B4 (123253476): protein ATP1B4 [K01540]
- PRKCA (123245333): protein kinase C alpha type isoform X1 [K02677; EC 2.7.11.13]
- CHRM3 (123245484): muscarinic acetylcholine receptor M3 [K04131]
- CCKAR (123252072): cholecystokinin receptor type A [K04194]
- RAP1A (123244057): ras-related protein Rap-1A isoform X1 [K04353]
- RAC1 (123234292): ras-related C3 botulinum toxin substrate 1 isoform X1 [K04392]
- 123237869: transforming protein RhoA-like isoform X1 [K04513]
- RHOA (123249464): transforming protein RhoA [K04513]
- SCTR (123241509): secretin receptor [K04588]
- GNAS (123237154): guanine nucleotide-binding protein G(s) subunit alpha isoform X1 [K04632]
- KCNMA1 (123232932): calcium-activated potassium channel subunit alpha-1 [K04936]
- ITPR1 (123247136): inositol 1,4,5-trisphosphate receptor type 1 [K04958]
- ITPR2 (123250011): inositol 1,4,5-trisphosphate receptor type 2 [K04959]
- ITPR3 (123246373): inositol 1,4,5-trisphosphate receptor type 3 [K04960]
- RYR2 (123246026): ryanodine receptor 2 [K04962]
- TRPC1 (123242775): short transient receptor potential channel 1 [K04964]
- 123244601: calcium-activated chloride channel regulator 1-like [K05027]
- 123245856: calcium-activated chloride channel regulator 1-like [K05027]
- 123245857: calcium-activated chloride channel regulator 1-like [K05027]
- CLCA2 (123245277): calcium-activated chloride channel regulator 2 [K05028]
- 123245854: calcium-activated chloride channel regulator 1-like [K05030]
- CFTR (123249455): LOW QUALITY PROTEIN: cystic fibrosis transmembrane conductance regulator [K05031; EC 5.6.1.6]
- CCK (123248607): cholecystokinin [K05226]
- SLC9A1 (123240388): sodium/hydrogen exchanger 1 isoform X1 [K05742]
- 123234840: plasma membrane calcium-transporting ATPase 1-like [K05850; EC 7.2.2.10]
- ATP2B4 (123245958): LOW QUALITY PROTEIN: plasma membrane calcium-transporting ATPase 4 [K05850; EC 7.2.2.10]
- ATP2B2 (123247205): plasma membrane calcium-transporting ATPase 2 [K05850; EC 7.2.2.10]
- ATP2B1 (123249346): plasma membrane calcium-transporting ATPase 1 isoform X1 [K05850; EC 7.2.2.10]
- ATP2A1 (123230642): sarcoplasmic/endoplasmic reticulum calcium ATPase 1 isoform X1 [K05853; EC 7.2.2.10]
- ATP2A3 (123240219): sarcoplasmic/endoplasmic reticulum calcium ATPase 3 [K05853; EC 7.2.2.10]
- ATP2A2 (123244823): sarcoplasmic/endoplasmic reticulum calcium ATPase 2 isoform X1 [K05853; EC 7.2.2.10]
- PLCB1 (123233371): 1-phosphatidylinositol 4,5-bisphosphate phosphodiesterase beta-1 [K05858; EC 3.1.4.11]
- PLCB2 (123234085): 1-phosphatidylinositol 4,5-bisphosphate phosphodiesterase beta-2 [K05858; EC 3.1.4.11]
- PLCB4 (123236899): 1-phosphatidylinositol 4,5-bisphosphate phosphodiesterase beta-4 isoform X1 [K05858; EC 3.1.4.11]
- PLCB3 (123252777): 1-phosphatidylinositol 4,5-bisphosphate phosphodiesterase beta-3 [K05858; EC 3.1.4.11]
- 123233503: ras-related protein Rap-1b-like [K07836]
- 123234910: ras-related protein Rap-1b-like isoform X1 [K07836]
- RAP1B (123248572): ras-related protein Rap-1b [K07836]
- 123254918: ras-related protein Rab-3D-like [K07884]
- RAB27B (123252137): ras-related protein Rab-27B [K07886]
- RAB8A (123232193): ras-related protein Rab-8A [K07901]
- RAB11A (123236136): ras-related protein Rab-11A [K07904]
- ADCY1 (123247570): adenylate cyclase type 1 [K08041; EC 4.6.1.1]
- ADCY2 (123252650): adenylate cyclase type 2 [K08042; EC 4.6.1.1]
- ADCY3 (123235004): adenylate cyclase type 3 isoform X1 [K08043; EC 4.6.1.1]
- ADCY4 (123237960): adenylate cyclase type 4 [K08044; EC 4.6.1.1]
- ADCY5 (123242354): adenylate cyclase type 5 isoform X1 [K08045; EC 4.6.1.1]
- ADCY6 (123250524): adenylate cyclase type 6 [K08046; EC 4.6.1.1]
- ADCY7 (123233664): adenylate cyclase type 7 [K08047; EC 4.6.1.1]
- ADCY8 (123241596): adenylate cyclase type 8 [K08048; EC 4.6.1.1]
- ADCY9 (123231736): adenylate cyclase type 9 isoform X1 [K08049; EC 4.6.1.1]
- 123248954: carboxypeptidase A1-like [K08779; EC 3.4.17.1]
- CPA3 (123241971): mast cell carboxypeptidase A [K08780; EC 3.4.17.1]
- CTRL (123234633): chymotrypsin-like protease [K09632; EC 3.4.21.-]
- SLC12A2 (123250913): solute carrier family 12 member 2 [K10951]
- CEL (123235207): bile salt-activated lipase [K12298; EC 3.1.1.3, 3.1.1.13]
- SLC4A4 (123252196): electrogenic sodium bicarbonate cotransporter 1 [K13575]
- SLC4A2 (123250550): anion exchange protein 2 isoform X1 [K13855]
- 123236288: pancreatic triacylglycerol lipase-like [K14073; EC 3.1.1.3]
- 123236289: inactive pancreatic lipase-related protein 1-like [K14074; EC 3.1.1.3]
- 123236290: pancreatic lipase-related protein 2-like [K14075; EC 3.1.1.3]
- SLC26A3 (123249979): chloride anion exchanger [K14078]
- BST1 (123252450): LOW QUALITY PROTEIN: ADP-ribosyl cyclase/cyclic ADP-ribose hydrolase 2 [K18152; EC 3.2.2.6, 2.4.99.20]
- 123231640: carbonic anhydrase 2-like [K18245; EC 4.2.1.1]
- 123242877: carbonic anhydrase 2-like [K18245; EC 4.2.1.1]
- 123249967: carbonic anhydrase 2-like [K18245; EC 4.2.1.1]
- PRKCB (123231861): protein kinase C beta type isoform X1 [K19662; EC 2.7.11.13]
- 123254168: protein kinase C gamma type-like [K19663; EC 2.7.11.13]
- 123255143: protein kinase C gamma type-like [K19663; EC 2.7.11.13]
